Chlorophyll degradation in Erythranthe guttata

Class: Porphyrin-containing compound metabolism. Proteins placed by automatic annotation (unreviewed entries).

Member: chlorophyllase (EC 3.1.1.14). Genes: MIMGU_mgv1a010077mg (A0A022RNW2)
  a chlorophyll + H2O = a chlorophyllide + phytol + H(+) [RHEA:19605]
Other members. Genes: MIMGU_mgv1a023411mg (A0A022QVE4), MIMGU_mgv1a009904mg (A0A022RVN4)
